One subsystem of 9755 (GEMsforTrophicLevels), a genome-scale metabolic model of Physeter macrocephalus: 21 reactions and 34 genes.

1. HMR_0001, EC 3.1.1.34, 3.1.1.23
   chylomicron -> chylomicron remnant + 77243 TAG-chylomicron pool  (extracellular)
   Genes: ABHD12 or HSPG2 or LPL or ABHD6 or SDC1 or MGLL
   Evidence: PMID 3942763, 1279089, 5057882, 8728311, 16200213

2. Lipoprotein Lipase, EC 3.1.1.34
   H2O + TAG-chylomicron pool -> 1,2-diacylglycerol-chylomicron pool + fatty acid-chylomicron pool  (extracellular)
   Genes: LPL

3. Triacylglycerol Lipase, EC 3.1.1.3
   1,2-diacylglycerol-chylomicron pool + H2O -> 1-acylglycerol-chylomicron pool + fatty acid-chylomicron pool  (extracellular)
   Genes: PNPLA3 or LIPC or LIPE or CEL or LIPG or PNPLA4 or DAGLB or PNPLA2 or LOC102987447 or PNLIP or PNLIPRP1 or LOC102996180

4. HMR_0005, EC 3.1.1.23
   1-acylglycerol-chylomicron pool + H2O -> glycerol + fatty acid-chylomicron pool  (cytosol)
   Genes: ABHD12 or ABHD6 or MGLL

5. HMR_0449, EC 1.1.5.3
   FAD + sn-glycerol-3-phosphate -> DHAP + FADH2  (mitochondria)
   Genes: GPD2
   Evidence: PMID 7821823, 8687421, 8163052

6. HMR_0668, EC 3.1.1.3
   1,2-diacylglycerol-LD-PI pool + H2O -> 1-acylglycerol-LD-PI pool + H+ + fatty acid pool  (cytosol)
   Genes: PNPLA3 or LIPC or LIPE or CEL or LIPG or PNPLA4 or DAGLB or PNPLA2 or LOC102987447 or PNLIP or PNLIPRP1 or LOC102996180
   Evidence: PMID 11812220, 15224187

7. HMR_0683, EC 3.1.1.23
   1-acylglycerol-LD-PI pool + H2O -> glycerol + H+ + fatty acid pool  (cytosol)
   Genes: ABHD12 or ABHD6 or MGLL
   Evidence: PMID 15272052, 8526865, 889853, 9341166

8. HMR_0669, EC 3.1.1.3
   1,2-diacylglycerol-LD-PC pool + H2O -> 1-acylglycerol-LD-PC pool + H+ + fatty acid pool  (cytosol)
   Genes: PNPLA3 or LIPC or LIPE or CEL or LIPG or PNPLA4 or DAGLB or PNPLA2 or LOC102987447 or PNLIP or PNLIPRP1 or LOC102996180
   Evidence: PMID 11812220, 15224187

9. HMR_0680, EC 3.1.1.23
   1-acylglycerol-LD-PC pool + H2O -> glycerol + H+ + fatty acid pool  (cytosol)
   Genes: ABHD12 or ABHD6 or MGLL
   Evidence: PMID 15272052, 8526865, 889853, 9341166

10. HMR_0670, EC 3.1.1.3
   1,2-diacylglycerol-LD-PE pool + H2O -> 1-acylglycerol-LD-PE pool + H+ + fatty acid pool  (cytosol)
   Genes: PNPLA3 or LIPC or LIPE or CEL or LIPG or PNPLA4 or DAGLB or PNPLA2 or LOC102987447 or PNLIP or PNLIPRP1 or LOC102996180
   Evidence: PMID 11812220, 15224187

11. HMR_0681, EC 3.1.1.23
   1-acylglycerol-LD-PE pool + H2O -> glycerol + H+ + fatty acid pool  (cytosol)
   Genes: ABHD12 or ABHD6 or MGLL
   Evidence: PMID 15272052, 8526865, 889853, 9341166

12. HMR_0671, EC 3.1.1.3
   1,2-diacylglycerol-LD-PS pool + H2O -> 1-acylglycerol-LD-PS pool + H+ + fatty acid pool  (cytosol)
   Genes: PNPLA3 or LIPC or LIPE or CEL or LIPG or PNPLA4 or DAGLB or PNPLA2 or LOC102987447 or PNLIP or PNLIPRP1 or LOC102996180
   Evidence: PMID 11812220, 15224187

13. HMR_0682, EC 3.1.1.23
   1-acylglycerol-LD-PS pool + H2O -> glycerol + H+ + fatty acid pool  (cytosol)
   Genes: ABHD12 or ABHD6 or MGLL
   Evidence: PMID 15272052, 8526865, 889853, 9341166

14. Triacylglycerol Lipase, EC 3.1.1.3
   1,2-diacylglycerol-LD-SM pool + H2O -> 1-acylglycerol-LD-SM pool + H+ + fatty acid pool  (cytosol)
   Genes: PNPLA3 or LIPC or LIPE or CEL or LIPG or PNPLA4 or DAGLB or PNPLA2 or LOC102987447 or PNLIP or PNLIPRP1 or LOC102996180
   Evidence: PMID 11812220, 15224187

15. HMR_0684, EC 3.1.1.23
   1-acylglycerol-LD-SM pool + H2O -> glycerol + H+ + fatty acid pool  (cytosol)
   Genes: ABHD12 or ABHD6 or MGLL
   Evidence: PMID 15272052, 8526865, 889853, 9341166

16. HMR_7588, EC 2.3.1.42
   DHAP + acyl-CoA pool -> acylglycerone-phosphate + CoA  (cytosol)
   Genes: GNPAT

17. HMR_0604, EC 2.7.1.107
   1,2-diacylglycerol-LD-TAG pool + ATP -> ADP + H+ + phosphatidate-LD-TAG pool  (cytosol)
   Genes: DGKB or DGKI or DGKH or DGKA or DGKQ or DGKG or DGKE or DGKD or DGKZ or DGKK

18. HMR_0605, EC 2.3.1.20, 2.3.1.22
   1,2-diacylglycerol-LD-TAG pool + acyl-CoA pool -> CoA + TAG-LD pool  (cytosol)
   Genes: MOGAT1 or DGAT1 or ENSPCTG00005011874 or MOGAT2
   Evidence: PMID 9789033

19. HMR_0665, EC 3.1.1.3
   H2O + TAG-LD pool -> 1,2-diacylglycerol-LD-TAG pool + H+ + fatty acid pool  (cytosol)
   Genes: PNPLA3 or LIPC or LIPE or CEL or LIPG or PNPLA4 or DAGLB or PNPLA2 or LOC102987447 or PNLIP or PNLIPRP1 or LOC102996180
   Evidence: PMID 11812220, 15224187

20. HMR_0667, EC 3.1.1.3
   1,2-diacylglycerol-LD-TAG pool + H2O -> 1-acylglycerol-LD-TG1 pool + H+ + fatty acid pool  (cytosol)
   Genes: PNPLA3 or LIPC or LIPE or CEL or LIPG or PNPLA4 or DAGLB or PNPLA2 or LOC102987447 or PNLIP or PNLIPRP1 or LOC102996180
   Evidence: PMID 11812220, 15224187

21. HMR_0679, EC 3.1.1.23
   1-acylglycerol-LD-TG1 pool + H2O -> glycerol + H+ + fatty acid pool  (cytosol)
   Genes: ABHD12 or ABHD6 or MGLL
   Evidence: PMID 15272052, 8526865, 889853, 9341166

Genes: ABHD12, HSPG2, LPL, ABHD6, SDC1, MGLL, PNPLA3, LIPC, LIPE, CEL, LIPG, PNPLA4, DAGLB, PNPLA2, LOC102987447, PNLIP, PNLIPRP1, LOC102996180, GPD2, DGKB, DGKI, DGKH, DGKA, DGKQ, DGKG, DGKE, DGKD, DGKZ, DGKK, MOGAT1, DGAT1, ENSPCTG00005011874, MOGAT2, GNPAT

Subsystem: Acylglycerides metabolism